Organism: Chenopodium quinoa
Source: MapMan bin assignment (MapMan store resource 546)

Genes assigned to this bin (4):
aur62000254-ra, aur62006601-ra, aur62032512-ra, aur62042818-ra

MapMan bin: Cell wall organisation > cellulose > cellulose synthase complex (CSC) > CSC components > class-A endo-1,4-beta-glucanase (KOR)
Identifier: 21.1.1.1.2
Parent bin: Cell wall organisation > cellulose > cellulose synthase complex (CSC) > CSC components
